Hopanoid biosynthesis in Halobacillus faecis

Class: Secondary metabolite biosynthesis. Proteins placed by automatic annotation (unreviewed entries).

Other members. Genes: HFA01_05360 (A0A511WMB2)
